Carbohydrate-active enzymes of one genome, by CAZy family (locus or protein name [GenBank protein]).
Glycoside Hydrolases (GH) in 110 proteins; GlycosylTransferases (GT) in 80 proteins; Polysaccharide Lyases (PL) in 1 proteins; Carbohydrate Esterases (CE) in 11 proteins; Auxiliary Activitys (AA) in 4 proteins; Carbohydrate-Binding Modules (CBM) in 71 proteins

GH1 (5): ABUL08_01100 [XCH74741.1]; ABUL08_03775 [XCH75243.1]; ABUL08_08810 [XCH76171.1]; ABUL08_26590 [XCH73809.1]; ABUL08_15315 [XCH71737.1]
GH2 (1): ABUL08_17070 [XCH72059.1]
GH3 (6): ABUL08_13485 [XCH77053.1]; ABUL08_01015 [XCH74725.1]; ABUL08_10410 [XCH76478.1]; ABUL08_10350 [XCH76466.1]; ABUL08_17310 [XCH72107.1]; ABUL08_14570 [XCH77260.1]
GH5 (1): ABUL08_17065 [XCH72058.1]
GH5+CBM2 (2): ABUL08_14955 [XCH71672.1]; ABUL08_15895 [XCH71844.1]
GH5+CBM23 (1): ABUL08_09010 [XCH76209.1]
GH6 (2): ABUL08_10245 [XCH76445.1]; ABUL08_10640 [XCH76521.1]
GH6+CBM2 (1): ABUL08_21075 [XCH72796.1]
GH9+CBM3+CBM2 (1): ABUL08_15280 [XCH71730.1]
GH10+CBM2 (1): ABUL08_06325 [XCH75699.1]
GH12+CBM13 (1): ABUL08_09505 [XCH76304.1]
GH12+CBM2 (1): ABUL08_17665 [XCH72170.1]
GH13 (6): ABUL08_19605 [XCH72520.1]; ABUL08_00885 [XCH74702.1]; ABUL08_30000 [XCH77554.1]; ABUL08_29460 [XCH74338.1]; ABUL08_14065 [XCH77161.1]; ABUL08_06150 (TreY) [XCH75666.1]
GH13+CBM20+CBM20 (1): ABUL08_00810 [XCH74687.1]
GH13+CBM41+CBM41+CBM48+GH13 (1): ABUL08_03365 (PulA) [XCH75162.1]
GH15 (6): ABUL08_01175 [XCH74753.1]; ABUL08_13675 [XCH77088.1]; ABUL08_07820 [XCH75983.1]; ABUL08_17685 [XCH72174.1]; ABUL08_09465 [XCH76296.1]; ABUL08_30325 (OtsB) [XCH77559.1]
GH16+CBM13 (1): ABUL08_10415 [XCH76479.1]
GH16+CBM6 (1): ABUL08_29440 [XCH74334.1]
GH20 (2): ABUL08_12215 [XCH76819.1]; ABUL08_00555 [XCH74639.1]
GH25 (2): ABUL08_11555 [XCH76694.1]; ABUL08_19270 [XCH72464.1]
GH26 (2): ABUL08_24325 [XCH73391.1]; ABUL08_07195 [XCH75863.1]
GH26+CBM59 (1): ABUL08_18135 [XCH72260.1]
GH27 (1): ABUL08_05280 [XCH75503.1]
GH30+CBM13 (1): ABUL08_08815 [XCH76172.1]
GH36 (1): ABUL08_14935 [XCH71668.1]
GH42 (1): ABUL08_14915 [XCH71664.1]
GH43 (2): ABUL08_26925 [XCH73869.1]; ABUL08_10780 [XCH76549.1]
GH44 (1): ABUL08_02030 (fragment) [XCH74915.1]
GH51 (1): ABUL08_26945 [XCH73873.1]
GH55 (1): ABUL08_20325 [XCH72656.1]
GH63 (1): ABUL08_05770 (fragment) [XCH77322.1]
GH64 (1): ABUL08_12770 [XCH76919.1]
GH65 (1): ABUL08_21345 [XCH72850.1]
GH74+CBM2 (1): ABUL08_07045 [XCH75836.1]
GH81 (1): ABUL08_10205 [XCH76437.1]
GH114 (1): ABUL08_16705 [XCH71993.1]
GH133 (1): ABUL08_03675 [XCH75223.1]
GH172 (1): ABUL08_05950 [XCH75630.1]
GH176 (4): ABUL08_30165 [XCH74470.1]; ABUL08_26480 [XCH73787.1]; ABUL08_07400 [XCH75903.1]; ABUL08_14455 [XCH77238.1]
GH184 (16): ABUL08_00300 [XCH74595.1]; ABUL08_29765 [XCH74395.1]; ABUL08_08060 [XCH76030.1]; ABUL08_13820 [XCH77115.1]; ABUL08_25300 [XCH73560.1]; ABUL08_05860 [XCH75614.1]; ABUL08_06055 [XCH75650.1]; ABUL08_29715 [XCH74385.1]; ABUL08_15055 [XCH71691.1]; ABUL08_06425 [XCH75718.1]; ABUL08_07445 [XCH75912.1]; ABUL08_08065 [XCH76031.1]; ABUL08_20650 [XCH72714.1]; ABUL08_08105 [XCH76039.1]; ABUL08_04985 [XCH75455.1]; ABUL08_13945 [XCH77137.1]
GHnc (7): ABUL08_03680 [XCH75224.1]; ABUL08_05940 [XCH75628.1]; ABUL08_26895 [XCH77519.1]; ABUL08_25780 [XCH73652.1]; ABUL08_02915 [XCH75079.1]; ABUL08_24385 [XCH73402.1]; ABUL08_14470 [XCH77241.1]
GHnc+CBM50 (1): ABUL08_10345 [XCH76465.1]
GT1 (11): ABUL08_24370 (fragment) [XCH77499.1]; ABUL08_12050 [XCH76786.1]; ABUL08_12030 [XCH76782.1]; ABUL08_12180 [XCH76812.1]; ABUL08_12125 [XCH76801.1]; ABUL08_12175 [XCH76811.1]; ABUL08_12000 [XCH76776.1]; ABUL08_25140 (fragment) [XCH73530.1]; ABUL08_12170 [XCH76810.1]; ABUL08_10090 (fragment) [XCH76415.1]; ABUL08_24365 (fragment) [XCH73399.1]
GT2 (18): ABUL08_08030 [XCH76024.1]; ABUL08_17360 [XCH72116.1]; ABUL08_05970 [XCH75634.1]; ABUL08_08665 [XCH76143.1]; ABUL08_10650 [XCH76523.1]; ABUL08_01020 [XCH74726.1]; ABUL08_14145 [XCH77177.1]; ABUL08_14005 [XCH77149.1]; ABUL08_11800 [XCH76736.1]; ABUL08_09620 [XCH76325.1]; ABUL08_07190 [XCH75862.1]; ABUL08_24455 [XCH73416.1]; ABUL08_06105 [XCH75659.1]; ABUL08_14325 [XCH77213.1]; ABUL08_24380 [XCH73401.1]; ABUL08_21365 [XCH72854.1]; ABUL08_13570 [XCH77069.1]; ABUL08_02105 [XCH74929.1]
GT4 (22): ABUL08_14340 [XCH77216.1]; ABUL08_10670 [XCH76527.1]; ABUL08_24670 [XCH77503.1]; ABUL08_01905 [XCH74893.1]; ABUL08_06225 [XCH75680.1]; ABUL08_18745 [XCH72369.1]; ABUL08_11735 [XCH76727.1]; ABUL08_14190 [XCH77186.1]; ABUL08_13990 [XCH77146.1]; ABUL08_13550 [XCH77066.1]; ABUL08_14160 (fragment) [XCH77180.1]; ABUL08_26630 (MshA) [XCH73817.1]; ABUL08_14055 (GlgA) [XCH77159.1]; ABUL08_13345 [XCH77027.1]; ABUL08_05975 [XCH77325.1]; ABUL08_29330 [XCH77546.1]; ABUL08_28355 [XCH74132.1]; ABUL08_12535 [XCH76878.1]; ABUL08_06140 [XCH75664.1]; ABUL08_03670 [XCH75222.1]; ABUL08_24285 [XCH73383.1]; ABUL08_29075 [XCH74269.1]
GT9 (4): ABUL08_14360 [XCH77219.1]; ABUL08_13530 [XCH77062.1]; ABUL08_14330 (fragment) [XCH77214.1]; ABUL08_21650 [XCH72909.1]
GT20 (2): ABUL08_01965 [XCH74904.1]; ABUL08_30330 [XCH74494.1]
GT26 (1): ABUL08_23420 [XCH73228.1]
GT28 (2): ABUL08_02295 (MurG) [XCH74964.1]; ABUL08_10620 [XCH76517.1]
GT39 (1): ABUL08_19755 [XCH72548.1]
GT51 (6): ABUL08_03500 [XCH75188.1]; ABUL08_29640 [XCH74370.1]; ABUL08_10265 [XCH76449.1]; ABUL08_30305 [XCH74491.1]; ABUL08_23865 [XCH73307.1]; ABUL08_25005 [XCH73504.1]
GT81 (1): ABUL08_06230 [XCH77329.1]
GT87 (3): ABUL08_17460 [XCH72132.1]; ABUL08_16150 [XCH71892.1]; ABUL08_23965 [XCH73326.1]
GT119 (2): ABUL08_23390 [XCH77485.1]; ABUL08_02290 [XCH77283.1]
GTnc (5): ABUL08_21645 [XCH72908.1]; ABUL08_14195 [XCH77187.1]; ABUL08_14335 [XCH77215.1]; ABUL08_13555 [XCH77067.1]; ABUL08_14180 [XCH77184.1]
CE1 (1): ABUL08_01650 [XCH74845.1]
CE4 (4): ABUL08_29580 [XCH74360.1]; ABUL08_10615 (fragment) [XCH76516.1]; ABUL08_26440 [XCH73780.1]; ABUL08_22705 [XCH73100.1]
CE4+GT2 (2): ABUL08_22370 [XCH73039.1]; ABUL08_21100 [XCH72801.1]
CE9 (1): ABUL08_26105 (NagA) [XCH73716.1]
CE14 (3): ABUL08_18820 (McA) [XCH72383.1]; ABUL08_07235 [XCH75871.1]; ABUL08_28785 (MshB) [XCH74215.1]
AA10 (1): ABUL08_18260 [XCH72284.1]
AA10+CBM12 (2): ABUL08_09545 [XCH76312.1]; ABUL08_17400 [XCH72124.1]
AA10+CBM2 (1): ABUL08_03390 [XCH75167.1]
CBM2 (5): ABUL08_02035 [XCH74916.1]; ABUL08_17700 [XCH72177.1]; ABUL08_03360 [XCH75161.1]; ABUL08_27030 [XCH73889.1]; ABUL08_11455 [XCH76675.1]
CBM2+CBM32+GH26 (1): ABUL08_24755 (fragment) [XCH73460.1]
CBM2+GH18 (3): ABUL08_29445 [XCH74335.1]; ABUL08_02045 [XCH74918.1]; ABUL08_09540 [XCH76311.1]
CBM2+GH48 (1): ABUL08_03780 [XCH77297.1]
CBM2+GH5 (1): ABUL08_08830 [XCH76175.1]
CBM2+GH5+CBM59 (1): ABUL08_02895 [XCH75075.1]
CBM2+GH6 (1): ABUL08_29890 [XCH74417.1]
CBM3 (1): ABUL08_17860 [XCH72209.1]
CBM4+GH9+CBM2 (1): ABUL08_13730 [XCH77099.1]
CBM6+CBM13 (1): ABUL08_09265 [XCH77347.1]
CBM6+CBM13+CBM13 (1): ABUL08_09260 [XCH76259.1]
CBM12+GH18 (1): ABUL08_08825 [XCH76174.1]
CBM13 (1): ABUL08_18205 [XCH72273.1]
CBM16 (1): ABUL08_26045 [XCH73705.1]
CBM20 (1): ABUL08_10390 [XCH76474.1]
CBM22+GH10 (1): ABUL08_10035 [XCH76406.1]
CBM25+CBM25+GH13 (1): ABUL08_01520 [XCH74819.1]
CBM32 (1): ABUL08_02985 [XCH75093.1]
CBM32+CBM32+GH55 (1): ABUL08_07035 [XCH75834.1]
CBM32+GHnc (1): ABUL08_27830 [XCH74034.1]
CBM32+PL7 (1): ABUL08_03790 (fragment) [XCH77298.1]
CBM48+GH13 (3): ABUL08_06155 (TreZ) [XCH75667.1]; ABUL08_06145 (GlgX) [XCH75665.1]; ABUL08_14070 (GlgB) [XCH77162.1]
CBM50 (3): ABUL08_20710 [XCH72726.1]; ABUL08_04885 [XCH75435.1]; ABUL08_22625 [XCH73084.1]
CBM57+CBM57 (1): ABUL08_10050 [XCH76409.1]
CBM57+CBMnc (1): ABUL08_24320 [XCH73390.1]
CBM57+GH5 (1): ABUL08_10070 [XCH77351.1]
CBM63 (1): ABUL08_17540 [XCH72146.1]
CBM84 (1): ABUL08_11415 [XCH76668.1]
CBM92+CBM92 (2): ABUL08_23820 [XCH73299.1]; ABUL08_22915 [XCH73137.1]
CBMnc (3): ABUL08_15495 [XCH71771.1]; ABUL08_15570 [XCH71786.1]; ABUL08_07325 [XCH75888.1]
CBMnc+GH13 (1): ABUL08_19580 [XCH72515.1]

Name of this entry: Micromonospora sp. CCTCC AA 2012012.